L-lysine degradation via saccharopine pathway in Halomonas daqiaonensis

Class: Amino-acid degradation. Proteins placed by automatic annotation (unreviewed entries).

Sub-pathway: glutaryl-CoA from L-lysine
Step 6 of 6: dihydrolipoyllysine-residue succinyltransferase (EC 2.3.1.61). Genes: SAMN04488129_105193 (A0A1H7L7G6)
  N(6)-[(R)-dihydrolipoyl]-L-lysyl-[protein] + succinyl-CoA = N(6)-[(R)-S(8)-succinyldihydrolipoyl]-L-lysyl-[protein] + CoA [RHEA:15213]
